UDP-alpha-D-glucuronate biosynthesis in Streptomyces griseomycini

Class: Nucleotide-sugar biosynthesis. Proteins placed by automatic annotation (unreviewed entries).

Sub-pathway: UDP-alpha-D-glucuronate from UDP-alpha-D-glucose
Step 1 of 1: UDP-glucose 6-dehydrogenase (EC 1.1.1.22). Genes: FHS37_007341 (A0A7W7PXT5)
  UDP-alpha-D-glucose + 2 NAD(+) + H2O = UDP-alpha-D-glucuronate + 2 NADH + 3 H(+) [RHEA:23596]
